A KEGG organism pathway
Organism: Brachybacterium halotolerans subsp. kimchii (Prokaryotes > Bacteria > Actinomycetota > Brachybacterium)
The steps and any description are KEGG's general ones. This genome's genes are matched to them by orthology.

[Reactions]
* L-Leucine <=> 4-Methyl-2-oxopentanoate. L-Leucine + 2-Oxoglutarate <=> 4-Methyl-2-oxopentanoate + L-Glutamate (R01090, EC 2.6.1.42). Catalysed by branched-chain amino acid aminotransferase: Bra3105_01005.
* 4-Methyl-2-oxopentanoate + Thiamin diphosphate => 3-Methyl-1-hydroxybutyl-ThPP. 4-Methyl-2-oxopentanoate + Thiamin diphosphate <=> 3-Methyl-1-hydroxybutyl-ThPP + CO2 (R07601, EC 1.2.4.4). Catalysed by 2-oxoisovalerate dehydrogenase E1 component subunit alpha: Bra3105_07140; 2-oxoisovalerate dehydrogenase E1 component subunit beta: Bra3105_07135.
* 3-Methyl-1-hydroxybutyl-ThPP + Enzyme N6-(lipoyl)lysine <=> [Dihydrolipoyllysine-residue (2-methylpropanoyl)transferase] S-(3-methylbutanoyl)dihydrolipoyllysine + Thiamin diphosphate (R07602, EC 1.2.4.4). Catalysed by 2-oxoisovalerate dehydrogenase E1 component subunit alpha: Bra3105_07140; 2-oxoisovalerate dehydrogenase E1 component subunit beta: Bra3105_07135.
* [Dihydrolipoyllysine-residue (2-methylpropanoyl)transferase] S-(3-methylbutanoyl)dihydrolipoyllysine => 3-Methylbutanoyl-CoA + Enzyme N6-(dihydrolipoyl)lysine. 3-Methylbutanoyl-CoA + Enzyme N6-(dihydrolipoyl)lysine <=> CoA + [Dihydrolipoyllysine-residue (2-methylpropanoyl)transferase] S-(3-methylbutanoyl)dihydrolipoyllysine (R04097, EC 2.3.1.168). Catalysed by 2-oxoisovalerate dehydrogenase E2 component (dihydrolipoyl transacylase): Bra3105_07130.
* Enzyme N6-(dihydrolipoyl)lysine => Enzyme N6-(lipoyl)lysine. Enzyme N6-(dihydrolipoyl)lysine + NAD+ <=> Enzyme N6-(lipoyl)lysine + NADH + H+ (R07618, EC 1.8.1.4). Catalysed by dihydrolipoyl dehydrogenase: lpdA (Bra3105_02100).
* Propanoyl-CoA => (S)-Methylmalonyl-CoA. ATP + Propanoyl-CoA + HCO3- <=> ADP + Orthophosphate + (S)-Methylmalonyl-CoA (R01859, EC 6.4.1.3). Catalysed by acetyl-CoA/propionyl-CoA/long-chain acyl-CoA carboxylase, biotin carboxylase, biotin carboxyl carrier protein: Bra3105_17220; propionyl-CoA/long-chain acyl-CoA carboxylase carboxyl transferase subunit: Bra3105_17240.
* 3-Methyl-2-oxobutanoic acid + Thiamin diphosphate => 2-Methyl-1-hydroxypropyl-ThPP. 3-Methyl-2-oxobutanoic acid + Thiamin diphosphate <=> 2-Methyl-1-hydroxypropyl-ThPP + CO2 (R07599, EC 1.2.4.4). Catalysed by 2-oxoisovalerate dehydrogenase E1 component subunit alpha: Bra3105_07140; 2-oxoisovalerate dehydrogenase E1 component subunit beta: Bra3105_07135.
* 2-Methyl-1-hydroxypropyl-ThPP + Enzyme N6-(lipoyl)lysine <=> [Dihydrolipoyllysine-residue (2-methylpropanoyl)transferase] S-(2-methylpropanoyl)dihydrolipoyllysine + Thiamin diphosphate (R07600, EC 1.2.4.4). Catalysed by 2-oxoisovalerate dehydrogenase E1 component subunit alpha: Bra3105_07140; 2-oxoisovalerate dehydrogenase E1 component subunit beta: Bra3105_07135.
* (S)-3-Methyl-2-oxopentanoic acid + Thiamin diphosphate => 2-Methyl-1-hydroxybutyl-ThPP. (S)-3-Methyl-2-oxopentanoic acid + Thiamin diphosphate <=> 2-Methyl-1-hydroxybutyl-ThPP + CO2 (R07603, EC 1.2.4.4). Catalysed by 2-oxoisovalerate dehydrogenase E1 component subunit alpha: Bra3105_07140; 2-oxoisovalerate dehydrogenase E1 component subunit beta: Bra3105_07135.
* Enzyme N6-(lipoyl)lysine + 2-Methyl-1-hydroxybutyl-ThPP => [Dihydrolipoyllysine-residue (2-methylpropanoyl)transferase] S-(2-methylbutanoyl)dihydrolipoyllysine + Thiamin diphosphate. 2-Methyl-1-hydroxybutyl-ThPP + Enzyme N6-(lipoyl)lysine <=> [Dihydrolipoyllysine-residue (2-methylpropanoyl)transferase] S-(2-methylbutanoyl)dihydrolipoyllysine + Thiamin diphosphate (R07604, EC 1.2.4.4). Catalysed by 2-oxoisovalerate dehydrogenase E1 component subunit alpha: Bra3105_07140; 2-oxoisovalerate dehydrogenase E1 component subunit beta: Bra3105_07135.
* [Dihydrolipoyllysine-residue (2-methylpropanoyl)transferase] S-(2-methylbutanoyl)dihydrolipoyllysine => (S)-2-Methylbutanoyl-CoA + Enzyme N6-(dihydrolipoyl)lysine. (S)-2-Methylbutanoyl-CoA + Enzyme N6-(dihydrolipoyl)lysine <=> CoA + [Dihydrolipoyllysine-residue (2-methylpropanoyl)transferase] S-(2-methylbutanoyl)dihydrolipoyllysine (R03174, EC 2.3.1.168). Catalysed by 2-oxoisovalerate dehydrogenase E2 component (dihydrolipoyl transacylase): Bra3105_07130.
* Acetyl-CoA <=> Acetoacetyl-CoA. 2 Acetyl-CoA <=> CoA + Acetoacetyl-CoA (R00238, EC 2.3.1.9). Catalysed by acetyl-CoA C-acetyltransferase: Bra3105_12660, Bra3105_16095.
* Acetyl-CoA + Acetoacetyl-CoA => (S)-3-Hydroxy-3-methylglutaryl-CoA. (S)-3-Hydroxy-3-methylglutaryl-CoA + CoA <=> Acetyl-CoA + H2O + Acetoacetyl-CoA (R01978, EC 2.3.3.10). Catalysed by hydroxymethylglutaryl-CoA synthase: Bra3105_00345.
* [Dihydrolipoyllysine-residue (2-methylpropanoyl)transferase] S-(2-methylpropanoyl)dihydrolipoyllysine => 2-Methylpropanoyl-CoA + Enzyme N6-(dihydrolipoyl)lysine. 2-Methylpropanoyl-CoA + Enzyme N6-(dihydrolipoyl)lysine <=> CoA + [Dihydrolipoyllysine-residue (2-methylpropanoyl)transferase] S-(2-methylpropanoyl)dihydrolipoyllysine (R02662, EC 2.3.1.168). Catalysed by 2-oxoisovalerate dehydrogenase E2 component (dihydrolipoyl transacylase): Bra3105_07130.
* (S)-Methylmalonate semialdehyde => Methylmalonate. (S)-Methylmalonate semialdehyde + NAD+ + H2O <=> Methylmalonate + NADH + H+ (R03869, EC 1.2.1.3). Catalysed by aldehyde dehydrogenase (NAD+): Bra3105_11990.
* L-Valine <=> 3-Methyl-2-oxobutanoic acid. L-Valine + 2-Oxoglutarate <=> 3-Methyl-2-oxobutanoic acid + L-Glutamate (R01214, EC 2.6.1.42). Catalysed by branched-chain amino acid aminotransferase: Bra3105_01005.
* 2-Methyl-3-oxopropanoate => Propanoyl-CoA. 2-Methyl-3-oxopropanoate + CoA + NAD+ <=> Propanoyl-CoA + CO2 + NADH + H+ (R00922, EC 1.2.1.27). Catalysed by malonate-semialdehyde dehydrogenase (acetylating) / methylmalonate-semialdehyde dehydrogenase: Bra3105_06970.
* L-Isoleucine <=> (S)-3-Methyl-2-oxopentanoic acid. L-Isoleucine + 2-Oxoglutarate <=> (S)-3-Methyl-2-oxopentanoic acid + L-Glutamate (R02199, EC 2.6.1.42). Catalysed by branched-chain amino acid aminotransferase: Bra3105_01005.

This pathway is Valine, leucine and isoleucine degradation - Brachybacterium halotolerans subsp. kimchii.
KEGG pathway bhh00280
Class: Metabolism > Amino acid metabolism
